mitoYeastGEM (mitoYeast-GEM): Pyruvate metabolism
Organism: Saccharomyces cerevisiae S288C
50 reactions and 47 genes.

- (S)-lactate + 2 ferricytochrome c -> 2 ferrocytochrome c + pyruvate in the mitochondrial intermembrane space. (S)-lactate:ferricytochrome-c 2-oxidoreductase (EC 1.1.2.3), encoded by (CYC7 [YEL039C] and CYB2 [YML054C]) or (CYC1 [YJR048W] and CYB2 [YML054C]).
- acetate + ATP + CoA -> acetyl-CoA + AMP + diphosphate in the nucleus. acetyl-CoA synthetase nuclear (EC 6.2.1.1), encoded by ACS2 [YLR153C].
- 2-oxoglutarate + acetyl-CoA + H2O -> CoA + H+ + homocitrate in the nucleus. homocitrate synthase (EC 2.3.3.14), encoded by LYS21 [YDL131W] or LYS20 [YDL182W].
- acetaldehyde + H2O + NAD -> acetate + 2 H+ + NADH in the mitochondrion. aldehyde dehydrogenase (acetylaldehyde, NAD) (EC 1.2.1.5), encoded by ALD4 [YOR374W].
- acetate + ATP + CoA -> acetyl-CoA + AMP + diphosphate in the mitochondrion. acetyl-CoA synthetase (EC 6.2.1.1), encoded by ACS1 [YAL054C].
- 3-methyl-2-oxobutanoate + acetyl-CoA + H2O -> 2-isopropylmalate + CoA + H+ in the mitochondrion. 2-isopropylmalate synthase (EC 2.3.3.13), encoded by LEU4 [YNL104C] or LEU9 [YOR108W].
- 2 acetyl-CoA <-> acetoacetyl-CoA + CoA in the mitochondrion. acetyl-CoA C-acetyltransferase (EC 2.3.1.9), encoded by ERG10 [YPL028W].
- acetyl-CoA + ATP + bicarbonate -> ADP + H+ + malonyl-CoA + phosphate in the mitochondrion. acetyl-Coa carboxylase (EC 6.3.4.14, 6.4.1.2), encoded by HFA1 [YMR207C].
- acetyl-CoA + H2O -> acetate + CoA + H+ in the mitochondrion. acetyl-CoA hydrolase (EC 3.1.2.1), encoded by ACH1 [YBL015W].
- acetate + succinyl-CoA <-> acetyl-CoA + succinate in the mitochondrion. succinyl-CoA:acetate CoA transferase (EC 3.1.2.1), encoded by ACH1 [YBL015W].
- 2-oxoglutarate + acetyl-CoA + H2O -> CoA + H+ + homocitrate in the mitochondrion. homocitrate synthase (EC 2.3.3.14), encoded by LYS21 [YDL131W] or LYS20 [YDL182W].
- acetaldehyde + H2O + NADP(+) -> acetate + 2 H+ + NADPH in the mitochondrion. aldehyde dehydrogenase (acetylaldehyde, NADP) (EC 1.2.1.5), encoded by ALD5 [YER073W] or ALD4 [YOR374W].
- H2O + indol-3-ylacetaldehyde + NAD -> 2 H+ + indole-3-acetate + NADH in the mitochondrion. aldehyde dehydrogenase (indole-3-acetaldehyde, NAD) (EC 1.2.1.5), encoded by ALD4 [YOR374W] or HFD1 [YMR110C].
- H2O + indol-3-ylacetaldehyde + NADP(+) -> 2 H+ + indole-3-acetate + NADPH in the mitochondrion. aldehyde dehydrogenase (indole-3-acetaldehyde, NADP) (EC 1.2.1.5), encoded by ALD5 [YER073W] or ALD4 [YOR374W].
- 4-aminobutanal + H2O + NAD -> gamma-aminobutyrate + 2 H+ + NADH in the mitochondrion. Aminobutyraldehyde dehydrogenase (EC 1.2.1.5), encoded by ALD4 [YOR374W].
- fumarate + H2O <-> (S)-malate in the mitochondrion. fumarase (EC 4.2.1.2), encoded by FUM1 [YPL262W].
- (S)-malate + NAD <-> H+ + NADH + oxaloacetate in the mitochondrion. malate dehydrogenase (EC 1.1.1.37), encoded by MDH1 [YKL085W].
- (S)-malate + NAD -> CO2 + NADH + pyruvate in the mitochondrion. malic enzyme (NAD) (EC 1.1.1.38), encoded by MAE1 [YKL029C].
- CoA + NAD + pyruvate -> acetyl-CoA + CO2 + NADH in the mitochondrion. pyruvate dehydrogenase (EC 1.2.4.1, 1.8.1.4, 2.3.1.12), encoded by PDB1 [YBR221C] and PDA1 [YER178W] and LPD1 [YFL018C] and PDX1 [YGR193C] and LAT1 [YNL071W].
- (S)-malate + NADP(+) -> CO2 + NADPH + pyruvate in the mitochondrion. malic enzyme (NADP) (EC 1.1.1.38), encoded by MAE1 [YKL029C].
- fumarate + H2O <-> (S)-malate in the cytoplasm. fumarase, cytoplasmic (EC 4.2.1.2), encoded by FUM1 [YPL262W].
- (S)-malate + NAD <-> H+ + NADH + oxaloacetate in the cytoplasm. malate dehydrogenase, cytoplasmic (EC 1.1.1.37), encoded by MDH2 [YOL126C].
- ATP + oxaloacetate -> ADP + CO2 + phosphoenolpyruvate in the cytoplasm. phosphoenolpyruvate carboxykinase (EC 4.1.1.49), encoded by PCK1 [YKR097W].
- ADP + H+ + phosphoenolpyruvate -> ATP + pyruvate in the cytoplasm. pyruvate kinase (EC 2.7.1.40), encoded by CDC19 [YAL038W] or PYK2 [YOR347C].
- ATP + bicarbonate + pyruvate -> ADP + H+ + oxaloacetate + phosphate in the cytoplasm. pyruvate carboxylase (EC 6.4.1.1), encoded by PYC2 [YBR218C] or PYC1 [YGL062W].
- L-glycine + NAD + THF -> 5,10-methylenetetrahydrofolate + ammonium + CO2 + NADH in the mitochondrion. glycine cleavage system (EC 1.4.4.2, 1.8.1.4, 2.1.2.10), encoded by GCV3 [YAL044C] and GCV1 [YDR019C] and LPD1 [YFL018C] and GCV2 [YMR189W].
- (R)-S-lactoylglutathione + H2O -> (R)-lactate + glutathione + H+ in the mitochondrion. hydroxyacylglutathione hydrolase (EC 3.1.2.6), encoded by GLO4 [YOR040W].
- (R)-lactate + 2 ferricytochrome c -> 2 ferrocytochrome c + pyruvate in the mitochondrion. (R)-lactate:ferricytochrome-c 2-oxidoreductase (EC 1.1.2.4, 1.1.99.-), encoded by (DLD2 [YDL178W] and CYC7 [YEL039C]) or (DLD2 [YDL178W] and CYC1 [YJR048W]).
- H+ + methylglyoxal + NADPH -> (S)-lactaldehyde + NADP(+) in the cytoplasm. L-lactaldehyde:NADP+ 1-oxidoreductase (EC 1.1.1.-, 1.1.1.21, 1.1.1.265, 1.1.1.283), encoded by GRE3 [YHR104W] or GRE2 [YOL151W].
- acetaldehyde + H2O + NADP(+) -> acetate + 2 H+ + NADPH in the cytoplasm. aldehyde dehydrogenase (acetaldehyde, NADP) (EC 1.2.1.4), encoded by ALD6 [YPL061W].
- acetate + ATP + CoA -> acetyl-CoA + AMP + diphosphate in the cytoplasm. acetyl-CoA synthetase (EC 6.2.1.1), encoded by ACS1 [YAL054C] or ACS2 [YLR153C].
- 3-methyl-2-oxobutanoate + acetyl-CoA + H2O -> 2-isopropylmalate + CoA + H+ in the cytoplasm. 2-isopropylmalate synthase (EC 2.3.3.13), encoded by LEU4 [YNL104C] or LEU9 [YOR108W].
- 2 acetyl-CoA <-> acetoacetyl-CoA + CoA in the cytoplasm. acetyl-CoA C-acetyltransferase (EC 2.3.1.9), encoded by ERG10 [YPL028W].
- acetyl-CoA + ATP + bicarbonate -> ADP + H+ + malonyl-CoA + phosphate in the cytoplasm. acetyl-CoA carboxylase, reaction (EC 6.3.4.14), encoded by BPL1 [YDL141W] and ACC1 [YNR016C].
- acetyl-CoA + glyoxylate + H2O -> (S)-malate + CoA + H+ in the cytoplasm. malate synthase (EC 2.3.3.9), encoded by DAL7 [YIR031C] or MLS1 [YNL117W].
- H2O + indol-3-ylacetaldehyde + NADP(+) -> 2 H+ + indole-3-acetate + NADPH in the cytoplasm. aldehyde dehydrogenase (indole-3-acetaldehyde, NADP) (EC 1.2.1.4), encoded by ALD6 [YPL061W].
- acetyl-CoA + glyoxylate + H2O -> (S)-malate + CoA + H+ in the peroxisome. malate synthase (EC 2.3.3.9), encoded by MLS1 [YNL117W].
- (S)-malate + NAD <-> H+ + NADH + oxaloacetate in the peroxisome. malate dehydrogenase, peroxisomal (EC 1.1.1.37), encoded by MDH3 [YDL078C].
- 5,10-methenyl-THF + H2O -> 5-formyltetrahydrofolic acid + H+ in the mitochondrion. tetrahydrofolate aminomethyltransferase (EC 1.4.4.2, 1.8.1.4, 2.1.2.10), encoded by GCV3 [YAL044C] and GCV1 [YDR019C] and LPD1 [YFL018C] and GCV2 [YMR189W].
- (R)-lactate [cytoplasm] + 2 ferricytochrome c [mitochondrion] -> 2 ferrocytochrome c [mitochondrion] + pyruvate [cytoplasm]. (R)-lactate:ferricytochrome-c 2-oxidoreductase (EC 1.1.2.4, 1.1.99.-), encoded by (DLD3 [YEL071W] and CYC1 [YJR048W]) or (DLD3 [YEL071W] and CYC7 [YEL039C]).
- H+ + L-glycine + lipoamide -> CO2 + S(8)-aminomethyldihydrolipoamide in the mitochondrion. glycine-cleavage complex (lipoamide) (EC 1.4.4.2, 1.8.1.4, 2.1.2.10), encoded by GCV3 [YAL044C] and GCV1 [YDR019C] and LPD1 [YFL018C] and GCV2 [YMR189W].
- S(8)-aminomethyldihydrolipoamide + THF -> 5,10-methylenetetrahydrofolate + ammonium + dihydrolipoamide in the mitochondrion. glycine-cleavage system (lipoamide) (EC 1.4.4.2, 1.8.1.4, 2.1.2.10), encoded by GCV3 [YAL044C] and GCV1 [YDR019C] and LPD1 [YFL018C] and GCV2 [YMR189W].
- dihydrolipoamide + NAD -> H+ + lipoamide + NADH in the mitochondrion. glycine-cleavage complex (lipoamide) (EC 1.2.4.2, 1.4.4.2, 1.8.1.4, 2.1.2.10, 2.3.1.61), encoded by (GCV3 [YAL044C] and GCV1 [YDR019C] and LPD1 [YFL018C] and GCV2 [YMR189W]) or (KGD2 [YDR148C] and LPD1 [YFL018C] and KGD1 [YIL125W]).
- 2-oxoglutarate + H+ + lipoamide -> CO2 + S(8)-succinyldihydrolipoamide in the mitochondrion. oxoglutarate dehydrogenase (lipoamide) (EC 1.2.4.2, 1.8.1.4, 2.3.1.61), encoded by KGD2 [YDR148C] and LPD1 [YFL018C] and KGD1 [YIL125W].
- CoA + S(8)-succinyldihydrolipoamide -> dihydrolipoamide + succinyl-CoA in the mitochondrion. oxoglutarate dehydrogenase (dihydrolipoamide S-succinyltransferase) (EC 1.2.4.2, 1.8.1.4, 2.3.1.61), encoded by KGD2 [YDR148C] and LPD1 [YFL018C] and KGD1 [YIL125W].
- H+ + L-glycine + lipoylprotein -> CO2 + S(8)-aminomethyldihydrolipoylprotein in the mitochondrion. glycine-cleavage complex (lipoylprotein) (EC 1.4.4.2, 1.8.1.4, 2.1.2.10), encoded by GCV3 [YAL044C] and GCV1 [YDR019C] and LPD1 [YFL018C] and GCV2 [YMR189W].
- S(8)-aminomethyldihydrolipoylprotein + THF -> 5,10-methylenetetrahydrofolate + ammonium + dihydrolipoylprotein in the mitochondrion. glycine-cleavage complex (lipoylprotein) (EC 1.4.4.2, 1.8.1.4, 2.1.2.10), encoded by GCV3 [YAL044C] and GCV1 [YDR019C] and LPD1 [YFL018C] and GCV2 [YMR189W].
- dihydrolipoylprotein + NAD -> H+ + lipoylprotein + NADH in the mitochondrion. glycine-cleavage complex (lipoylprotein) (EC 1.4.4.2, 1.8.1.4, 2.1.2.10), encoded by GCV3 [YAL044C] and GCV1 [YDR019C] and LPD1 [YFL018C] and GCV2 [YMR189W].
- (R)-S-lactoylglutathione + H2O -> (R)-lactate + glutathione + H+ in the cytoplasm. hydroxyacylglutathione hydrolase (EC 3.1.2.6), encoded by GLO2 [YDR272W].
- glutathione + methylglyoxal -> (R)-S-lactoylglutathione in the cytoplasm. lactoylglutathione lyase (EC 4.4.1.5), encoded by GLO1 [YML004C].